Organism: Cucumis sativus L.
Source: MapMan bin assignment (PLAZA 5.0)

FCP families (16):
CsaV3_1G003030, CsaV3_1G006090, CsaV3_6G051420, CsaV3_5G010150, CsaV3_5G040120, CsaV3_5G029940, CsaV3_2G025450, CsaV3_4G010290, CsaV3_6G040360, CsaV3_5G029930, CsaV3_3G033770, CsaV3_7G018300, CsaV3_6G007820, CsaV3_4G026160, CsaV3_6G049980, CsaV3_6G051130

Subgroup 2 (1):
CsaV3_3G001860

MapMan bin: Protein modification > phosphorylation > protein aspartate phosphatase superfamily
Identifier: 18.4.26
Parent bin: Protein modification > phosphorylation
Child terms with annotated genes: Protein modification > phosphorylation > protein aspartate phosphatase superfamily > FCP phosphatase families (16); Protein modification > phosphorylation > protein aspartate phosphatase superfamily > phosphatase (EYA) (1)
